MapMan bin: Cell cycle organisation > mitosis and meiosis > meiotic recombination > meiotic double strand break initiation > accessory protein (PRD1/MEI1)
Species: Lolium perenne
Database: MapMan bin assignment (PLAZA 5.0)
Identifier: 13.3.5.2.2
Parent bin: Cell cycle organisation > mitosis and meiosis > meiotic recombination > meiotic double strand break initiation

Genes assigned to this bin (1):
- V3.Lp_chr2_0G14144
